Thiamine diphosphate biosynthesis in Alkaliphilus peptidifermentans DSM 18978

Class: Cofactor biosynthesis. Proteins placed by automatic annotation (unreviewed entries).

Sub-pathway: 4-methyl-5-(2-phosphoethyl)-thiazole from 5-(2-hydroxyethyl)-4-methylthiazole
Step 1 of 1: hydroxyethylthiazole kinase (EC 2.7.1.50). Genes: thiM (SAMN03080606_01492, A0A1G5FU92)
  5-(2-hydroxyethyl)-4-methylthiazole + ATP = 4-methyl-5-(2-phosphooxyethyl)-thiazole + ADP + H(+) [RHEA:24212]

Sub-pathway: thiamine phosphate from 4-amino-2-methyl-5-diphosphomethylpyrimidine and 4-methyl-5-(2-phosphoethyl)-thiazole
Step 1 of 1: thiamine phosphate synthase (EC 2.5.1.3). Genes: thiE (SAMN03080606_01491, A0A1G5FU96)
  4-methyl-5-(2-phosphooxyethyl)-thiazole + 4-amino-2-methyl-5-(diphosphooxymethyl)pyrimidine + H(+) = thiamine phosphate + diphosphate [RHEA:22328]
  2-(2-carboxy-4-methylthiazol-5-yl)ethyl phosphate + 4-amino-2-methyl-5-(diphosphooxymethyl)pyrimidine + 2 H(+) = thiamine phosphate + CO2 + diphosphate [RHEA:47848]
  2-[(2R,5Z)-2-carboxy-4-methylthiazol-5(2H)-ylidene]ethyl phosphate + 4-amino-2-methyl-5-(diphosphooxymethyl)pyrimidine + 2 H(+) = thiamine phosphate + CO2 + diphosphate [RHEA:47844]

Not placed at a step:
Member: tRNA uracil 4-sulfurtransferase (EC 2.8.1.4). Genes: thiI (SAMN03080606_00656, A0A1G5CGG8)
  [ThiI sulfur-carrier protein]-S-sulfanyl-L-cysteine + a uridine in tRNA + 2 reduced [2Fe-2S]-[ferredoxin] + ATP + H(+) = [ThiI sulfur-carrier protein]-L-cysteine + a 4-thiouridine in tRNA + 2 oxidized [2Fe-2S]-[ferredoxin] + AMP + diphosphate [RHEA:24176]
  [ThiS sulfur-carrier protein]-C-terminal Gly-Gly-AMP + S-sulfanyl-L-cysteinyl-[cysteine desulfurase] + AH2 = [ThiS sulfur-carrier protein]-C-terminal-Gly-aminoethanethioate + L-cysteinyl-[cysteine desulfurase] + A + AMP + 2 H(+) [RHEA:43340]
Member: phosphomethylpyrimidine synthase (EC 4.1.99.17). Genes: thiC (SAMN03080606_01200, A0A1G5EM76)
  5-amino-1-(5-phospho-beta-D-ribosyl)imidazole + S-adenosyl-L-methionine = 4-amino-2-methyl-5-(phosphooxymethyl)pyrimidine + CO + 5'-deoxyadenosine + formate + L-methionine + 3 H(+) [RHEA:24840]
